Organism: Zea mays
Source: MapMan bin assignment (PLAZA 5.0)

Genes assigned to this bin (1):
- LOC103633202 (transmembrane E3 ubiquitin-protein ligase FLY2)

MapMan bin: Protein homeostasis > ubiquitin-proteasome system > ubiquitin-fold protein conjugation > ubiquitin conjugation (ubiquitylation) > ubiquitin-ligase E3 activities > RING-domain E3 ligase activities > E3 ubiquitin ligase (FLY)
Identifier: 19.2.2.1.4.3.8
Parent bin: Protein homeostasis > ubiquitin-proteasome system > ubiquitin-fold protein conjugation > ubiquitin conjugation (ubiquitylation) > ubiquitin-ligase E3 activities > RING-domain E3 ligase activities
